CDH4
Organism: Pan troglodytes

Ligands in cell-cell communication lists:
CDH2: listed by ConnectomeDB2025; inferred from the human pair; PMID 10662782
CDH4: listed by ConnectomeDB2025; inferred from the human pair; PMID 1712604
KLRG1: listed by ConnectomeDB2025; inferred from the human pair; PMID 16461340